# Glyoxylate and dicarboxylate metabolism - Salinibacterium sp. dk2585
KEGG pathway sald00630
Organism: Salinibacterium sp. dk2585 (Prokaryotes > Bacteria > Actinomycetota > Salinibacterium)
The steps and any description are KEGG's general ones. This genome's genes are matched to them by orthology.
Class: Metabolism > Carbohydrate metabolism

[Glyoxylate cycle (module M00012, partly present)]
1) Acetyl-CoA + Oxaloacetate <=> Citrate. Citrate + CoA <=> Acetyl-CoA + H2O + Oxaloacetate (R00351, EC 2.3.3.1, 2.3.3.5). Catalysed by citrate synthase: FVA74_10110; 2-methylcitrate synthase: FVA74_10715.
2) Citrate <=> cis-Aconitate. Citrate <=> cis-Aconitate + H2O (R01325, EC 4.2.1.3). Catalysed by aconitate hydratase A / 2-methylisocitrate dehydratase: FVA74_06780.
3) cis-Aconitate <=> Isocitrate. Isocitrate <=> cis-Aconitate + H2O (R01900, EC 4.2.1.3). Catalysed by aconitate hydratase A / 2-methylisocitrate dehydratase: FVA74_06780.
4) Isocitrate => Glyoxylate. Isocitrate <=> Succinate + Glyoxylate (R00479, EC 4.1.3.1). Catalysed by isocitrate/methylisocitrate lyase: FVA74_09855.
5) Acetyl-CoA + Glyoxylate <=> (S)-Malate. (S)-Malate + CoA <=> Acetyl-CoA + H2O + Glyoxylate (R00472, EC 2.3.3.9). Catalysed by malate synthase: aceB (FVA74_09850), FVA74_02535.
6) (S)-Malate <=> Oxaloacetate. Reaction R00342. No gene is listed for this step.

[Further reactions]
  Acetyl-CoA => Acetoacetyl-CoA. 2 Acetyl-CoA <=> CoA + Acetoacetyl-CoA (R00238, EC 2.3.1.9). Catalysed by acetyl-CoA C-acetyltransferase: FVA74_12360, FVA74_03605.
  Propanoyl-CoA => (S)-Methylmalonyl-CoA. ATP + Propanoyl-CoA + HCO3- <=> ADP + Orthophosphate + (S)-Methylmalonyl-CoA (R01859, EC 6.4.1.3). Catalysed by acetyl-CoA/propionyl-CoA/long-chain acyl-CoA carboxylase, biotin carboxylase, biotin carboxyl carrier protein: FVA74_11930, FVA74_03880; propionyl-CoA/long-chain acyl-CoA carboxylase carboxyl transferase subunit: FVA74_03915.
  2-Phosphoglycolate => Glycolate. 2-Phosphoglycolate + H2O <=> Glycolate + Orthophosphate (R01334, EC 3.1.3.18). Catalysed by phosphoglycolate phosphatase: FVA74_13320.
  Glycolate + Oxygen <=> Glyoxylate + Hydrogen peroxide (R00475, EC 1.1.3.15). Catalysed by glycolate dehydrogenase FAD-linked subunit: FVA74_11455.
  Hydrogen peroxide => Oxygen. 2 Hydrogen peroxide <=> Oxygen + 2 H2O (R00009, EC 1.11.1.6). Catalysed by catalase: FVA74_07600, FVA74_01830.
  Glycine => L-Serine. 5,10-Methylenetetrahydrofolate + Glycine + H2O <=> Tetrahydrofolate + L-Serine (R00945, EC 2.1.2.1). Catalysed by glycine hydroxymethyltransferase: FVA74_12220.
  Glycine => Ammonia. Glycine + Tetrahydrofolate + NAD+ <=> 5,10-Methylenetetrahydrofolate + Ammonia + CO2 + NADH + H+ (R01221, EC 1.4.1.27). Catalysed by glycine cleavage system P protein (glycine dehydrogenase): gcvP (FVA74_10175); dihydrolipoyl dehydrogenase: lpdA (FVA74_06875); glycine cleavage system T protein (aminomethyltransferase): gcvT (FVA74_10185); glycine cleavage system H protein: gcvH (FVA74_10180).
  2-Oxoglutarate + Glyoxylate => 2-Hydroxy-3-oxoadipate. 2-Hydroxy-3-oxoadipate + CO2 <=> 2-Oxoglutarate + Glyoxylate (R00474, EC 2.2.1.5). Catalysed by multifunctional 2-oxoglutarate metabolism enzyme: FVA74_09635.
  Glycolate => Glyoxylate. Glycolate + Acceptor <=> Glyoxylate + Reduced acceptor (R00476, EC 1.1.99.14). Catalysed by glycolate dehydrogenase FAD-linked subunit: FVA74_11455.
  L-Glutamate => L-Glutamine. ATP + L-Glutamate + Ammonia <=> ADP + Orthophosphate + L-Glutamine (R00253, EC 6.3.1.2). Catalysed by glutamine synthetase: glnA (FVA74_06900), glnA (FVA74_06910).
  D-Glycerate => 2-Phospho-D-glycerate. D-Glycerate + ATP <=> 2-Phospho-D-glycerate + ADP (R08572, EC 2.7.1.165). Catalysed by glycerate 2-kinase: FVA74_12305.
  Acetate => Acetyl-CoA. ATP + Acetate + CoA <=> AMP + Diphosphate + Acetyl-CoA (R00235, EC 6.2.1.1). Catalysed by acetyl-CoA synthetase: acs (FVA74_00980), acs (FVA74_03445).
  N-Formylderivatives => Formate. 10-Formyltetrahydrofolate + H2O <=> Formate + Tetrahydrofolate (R00944, EC 3.5.1.10). Catalysed by formyltetrahydrofolate deformylase: purU (FVA74_12200).

[Modules complete in this genome]
  Glycine cleavage system (M00621)
